MapMan bin: Nutrient uptake > phosphorus assimilation > phosphate signalling > transcription factor (PHR1)
Species: Miscanthus sinensis
Database: MapMan bin assignment (PLAZA 5.0)
Identifier: 25.3.1.1
Parent bin: Nutrient uptake > phosphorus assimilation > phosphate signalling

Genes assigned to this bin (4):
- Misin01G365500
- Misin02G341500
- Misin03G104500
- Misin04G116500
